Aliivibrio_sp__A16_bc60__testmultiplegenomes_RAST_fbamodel_SEED_model (TheMEMOLab/SalmonMicrobialGenomeAtlas_SMGA): Lysine degradation
Organism: Aliivibrio sp.
4 reactions and 3 genes.
The model file names no subsystems; reactions are grouped by the subsystem or pathway that their identifiers have in BiGG, VMH, KEGG or MetaCyc, so a group may be only a fragment of its pathway.

- NADH + H+ + Crotonyl-CoA -> NAD + Butyryl-CoA in the cytosol_0. Butanoyl-CoA:(acceptor) 2,3-oxidoreductase (EC 1.3.1.44, 1.3.8.1), encoded by Aliivibrio_sp._A16_bc60__testmultiplegenomes.RAST.CDS.1512.
- L-Lysine + H+ -> CO2 + Cadaverine in the cytosol_0. L lysine carboxy lyase cadaverine forming (EC 4.1.1.18), encoded by Aliivibrio_sp._A16_bc60__testmultiplegenomes.RAST.CDS.71.
- 2-Oxo-6-aminocaproate -> H2O + H+ + delta1-Piperideine-2-carboxylate in the cytosol_0. 6-Amino-2-oxohexanoate cyclation, encoded by unknown gene.
- L-Lysine <-> L-beta-Lysine in the cytosol_0. L-Lysine 2,3-aminomutase (EC 5.4.3.2), encoded by Aliivibrio_sp._A16_bc60__testmultiplegenomes.RAST.CDS.380.

Genes: Aliivibrio_sp._A16_bc60__testmultiplegenomes.RAST.CDS.1512, Aliivibrio_sp._A16_bc60__testmultiplegenomes.RAST.CDS.71, Aliivibrio_sp._A16_bc60__testmultiplegenomes.RAST.CDS.380